Folate biosynthesis in Candidate division SR1 bacterium Aalborg AAW-1

Genome GCA_001007975.1 (Other_Bacteria); 1 of 9 orthologous groups present.

- FolA, Dihydrofolate reductase (COG0262; EC 1.5.1.3): XF24_00972 (AKH33295.1, 184 aa), XF24_01005 (AKH33328.1, 165 aa)
Not found in this genome: FolE (COG0302), FolE2 (COG1469), NIF3 (COG0327), PhoA (COG1785), FolB (COG1539), FolK (COG0801), FolP (COG0294), FolC (COG0285)
